Lysine biosynthesis - Metabacillus elymi
KEGG pathway meku00300
Organism: Metabacillus elymi (Prokaryotes > Bacteria > Bacilli > Metabacillus)
Derived from the reference map by orthology, which does not show that the pathway is active here.
Class: Metabolism > Amino acid metabolism

Lysine biosynthesis, acetyl-DAP pathway, aspartate => lysine (module M00525, complete in this genome):
1. L-Aspartate => 4-Phospho-L-aspartate. ATP + L-Aspartate <=> ADP + 4-Phospho-L-aspartate (R00480, EC 2.7.2.4). Catalysed by aspartate kinase: HUW50_01950, HUW50_11535, dapG (HUW50_20060).
2. 4-Phospho-L-aspartate => L-Aspartate 4-semialdehyde. L-Aspartate 4-semialdehyde + Orthophosphate + NADP+ <=> 4-Phospho-L-aspartate + NADPH + H+ (R02291, EC 1.2.1.11). Catalysed by aspartate-semialdehyde dehydrogenase: asd (HUW50_20055).
3. L-Aspartate 4-semialdehyde => (2S,4S)-4-Hydroxy-2,3,4,5-tetrahydrodipicolinate. L-Aspartate 4-semialdehyde + Pyruvate <=> (2S,4S)-4-Hydroxy-2,3,4,5-tetrahydrodipicolinate + H2O (R10147, EC 4.3.3.7). Catalysed by 4-hydroxy-tetrahydrodipicolinate synthase: dapA (HUW50_20065), HUW50_22800, dapA (HUW50_24875).
4. (2S,4S)-4-Hydroxy-2,3,4,5-tetrahydrodipicolinate => 2,3,4,5-Tetrahydrodipicolinate. 2,3,4,5-Tetrahydrodipicolinate + NAD+ + H2O <=> (2S,4S)-4-Hydroxy-2,3,4,5-tetrahydrodipicolinate + NADH + H+ (R04198, EC 1.17.1.8). Catalysed by 4-hydroxy-tetrahydrodipicolinate reductase: HUW50_26180. Alternatively: 2,3,4,5-Tetrahydrodipicolinate + NADP+ + H2O <=> (2S,4S)-4-Hydroxy-2,3,4,5-tetrahydrodipicolinate + NADPH + H+ (R04199, EC 1.17.1.8). Catalysed by 4-hydroxy-tetrahydrodipicolinate reductase: HUW50_26180.
5. 2,3,4,5-Tetrahydrodipicolinate => N-Acetyl-L-2-amino-6-oxopimelate. 2,3,4,5-Tetrahydrodipicolinate + Acetyl-CoA + H2O <=> N-Acetyl-L-2-amino-6-oxopimelate + CoA (R04364, EC 2.3.1.89). Catalysed by tetrahydrodipicolinate N-acetyltransferase: dapD (HUW50_18535).
6. N-Acetyl-L-2-amino-6-oxopimelate => N6-Acetyl-LL-2,6-diaminoheptanedioate. N6-Acetyl-LL-2,6-diaminoheptanedioate + 2-Oxoglutarate <=> N-Acetyl-L-2-amino-6-oxopimelate + L-Glutamate (R04467, EC 2.6.1.-). Catalysed by aminotransferase: HUW50_18370.
7. N6-Acetyl-LL-2,6-diaminoheptanedioate <=> LL-2,6-Diaminoheptanedioate. N6-Acetyl-LL-2,6-diaminoheptanedioate + H2O <=> Acetate + LL-2,6-Diaminoheptanedioate (R02733, EC 3.5.1.47). Catalysed by N-acetyldiaminopimelate deacetylase: HUW50_18540.
8. LL-2,6-Diaminoheptanedioate <=> meso-2,6-Diaminoheptanedioate (R02735, EC 5.1.1.7). Catalysed by diaminopimelate epimerase: HUW50_04665.
9. meso-2,6-Diaminoheptanedioate => L-Lysine. meso-2,6-Diaminoheptanedioate <=> L-Lysine + CO2 (R00451, EC 4.1.1.20). Catalysed by diaminopimelate decarboxylase: lysA (HUW50_26630).

Lysine biosynthesis, succinyl-DAP pathway, aspartate => lysine (module M00016, partly present):
1. L-Aspartate => 4-Phospho-L-aspartate. Reaction R00480 (HUW50_01950, HUW50_11535, dapG), as in step 1 of module M00525.
2. 4-Phospho-L-aspartate => L-Aspartate 4-semialdehyde. Reaction R02291 (asd), as in step 2 of module M00525.
3. L-Aspartate 4-semialdehyde => (2S,4S)-4-Hydroxy-2,3,4,5-tetrahydrodipicolinate. Reaction R10147 (dapA, HUW50_22800), as in step 3 of module M00525.
4. (2S,4S)-4-Hydroxy-2,3,4,5-tetrahydrodipicolinate => 2,3,4,5-Tetrahydrodipicolinate. Reaction R04198 (HUW50_26180), as in step 4 of module M00525. Alternatively: Reaction R04199 (HUW50_26180), as in step 4 of module M00525.
5. 2,3,4,5-Tetrahydrodipicolinate => N-Succinyl-2-L-amino-6-oxoheptanedioate. Reaction R04365. No gene is listed for this step.
6. N-Succinyl-2-L-amino-6-oxoheptanedioate <=> N-Succinyl-LL-2,6-diaminoheptanedioate. N-Succinyl-LL-2,6-diaminoheptanedioate + 2-Oxoglutarate <=> N-Succinyl-2-L-amino-6-oxoheptanedioate + L-Glutamate (R04475, EC 2.6.1.17). Catalysed by acetylornithine/N-succinyldiaminopimelate aminotransferase: HUW50_13510.
7. N-Succinyl-LL-2,6-diaminoheptanedioate => LL-2,6-Diaminoheptanedioate. N-Succinyl-LL-2,6-diaminoheptanedioate + H2O <=> Succinate + LL-2,6-Diaminoheptanedioate (R02734, EC 3.5.1.18). Catalysed by succinyl-diaminopimelate desuccinylase: pepV (HUW50_02600).
8. LL-2,6-Diaminoheptanedioate <=> meso-2,6-Diaminoheptanedioate. Reaction R02735 (HUW50_04665), as in step 8 of module M00525.
9. meso-2,6-Diaminoheptanedioate => L-Lysine. Reaction R00451 (lysA), as in step 9 of module M00525.

Further reactions:
  2-Oxoadipate <=> L-2-Aminoadipate. L-2-Aminoadipate + 2-Oxoglutarate <=> 2-Oxoadipate + L-Glutamate (R01939, EC 2.6.1.39). Catalysed by 2-aminoadipate transaminase: HUW50_03635.
  2,3,4,5-Tetrahydrodipicolinate <=> LL-2,6-Diaminoheptanedioate. LL-2,6-Diaminoheptanedioate + 2-Oxoglutarate <=> 2,3,4,5-Tetrahydrodipicolinate + L-Glutamate + H2O (R07613, EC 2.6.1.83). Catalysed by LL-diaminopimelate aminotransferase: HUW50_25050.
  meso-2,6-Diaminoheptanedioate => UDP-N-acetylmuramoyl-L-alanyl-gamma-D-glutamyl-meso-2,6-diaminopimelate. ATP + UDP-N-acetylmuramoyl-L-alanyl-D-glutamate + meso-2,6-Diaminoheptanedioate <=> ADP + Orthophosphate + UDP-N-acetylmuramoyl-L-alanyl-gamma-D-glutamyl-meso-2,6-diaminopimelate (R02788, EC 6.3.2.13). Catalysed by UDP-N-acetylmuramoyl-L-alanyl-D-glutamate--2,6-diaminopimelate ligase: HUW50_19265.
  UDP-N-acetylmuramoyl-L-alanyl-gamma-D-glutamyl-meso-2,6-diaminopimelate => UDP-N-acetylmuramoyl-L-alanyl-D-glutamyl-6-carboxy-L-lysyl-D-alanyl-D-alanine. ATP + UDP-N-acetylmuramoyl-L-alanyl-gamma-D-glutamyl-meso-2,6-diaminopimelate + D-Alanyl-D-alanine <=> ADP + Orthophosphate + UDP-N-acetylmuramoyl-L-alanyl-D-glutamyl-6-carboxy-L-lysyl-D-alanyl-D-alanine (R04617, EC 6.3.2.10). Catalysed by UDP-N-acetylmuramoyl-tripeptide--D-alanyl-D-alanine ligase: HUW50_10510, HUW50_16400, HUW50_20570.
  L-Homoserine <=> L-Aspartate 4-semialdehyde. L-Homoserine + NAD+ <=> L-Aspartate 4-semialdehyde + NADH + H+ (R01773, EC 1.1.1.3). Catalysed by homoserine dehydrogenase: HUW50_04705.
  L-Homoserine <=> L-Aspartate 4-semialdehyde. L-Homoserine + NADP+ <=> L-Aspartate 4-semialdehyde + NADPH + H+ (R01775, EC 1.1.1.3). Catalysed by homoserine dehydrogenase: HUW50_04705.

Compounds on the reference map, across all species:
Acetyl-CoA; 2-Oxoglutarate; L-Lysine; L-Aspartate; L-Homoserine; 2-Oxoadipate; L-Aspartate 4-semialdehyde; N6-(L-1,3-Dicarboxypropyl)-L-lysine; LL-2,6-Diaminoheptanedioate; meso-2,6-Diaminoheptanedioate; L-2-Aminoadipate; (R)-2-Hydroxybutane-1,2,4-tricarboxylate; 4-Phospho-L-aspartate; L-2-Amino-6-oxoheptanedioate; 2,3,4,5-Tetrahydrodipicolinate; (Z)-But-1-ene-1,2,4-tricarboxylate; L-2-Aminoadipate 6-semialdehyde; N6-Acetyl-LL-2,6-diaminoheptanedioate; N-Succinyl-LL-2,6-diaminoheptanedioate; N-Succinyl-2-L-amino-6-oxoheptanedioate; UDP-N-acetylmuramoyl-L-alanyl-gamma-D-glutamyl-meso-2,6-diaminopimelate; UDP-N-acetylmuramoyl-L-alanyl-D-glutamyl-6-carboxy-L-lysyl-D-alanyl-D-alanine; alpha-Aminoadipoyl-S-acyl enzyme; N-Acetyl-L-2-amino-6-oxopimelate; L-2-Aminoadipate adenylate; Homoisocitrate; L-Pyrrolysine; LysW-gamma-L-alpha-aminoadipate; LysW-gamma-L-alpha-aminoadipyl 6-phosphate; LysW-gamma-L-alpha-aminoadipate 6-semialdehyde; LysW-gamma-L-lysine; (2S,4S)-4-Hydroxy-2,3,4,5-tetrahydrodipicolinate; (2R,3R)-3-Methylornithine; (2R,3R)-3-Methylornithinyl-N6-lysine; (2R,3R)-3-Methylglutamyl-5-semialdehyde-N6-lysine

Modules complete in this genome:
  Lysine biosynthesis, DAP aminotransferase pathway, aspartate => lysine (M00527)
  Lysine biosynthesis, acetyl-DAP pathway, aspartate => lysine (M00525)

Related pathways:
  Glycolysis / Gluconeogenesis; Citrate cycle (TCA cycle); Alanine, aspartate and glutamate metabolism; Glycine, serine and threonine metabolism; Lysine degradation; Peptidoglycan biosynthesis; Pyruvate metabolism
